Organism: Ovis aries

Receptors in cell-cell communication lists:
1. ITGA2B: listed by ConnectomeDB2025; inferred from the human pair; PMID 7543056
2. ITGAV: listed by ConnectomeDB2025; inferred from the human pair; PMID 7543056
3. ITGB3: listed by ConnectomeDB2025; inferred from the human pair; PMID 10848816, 7543056

Ligand: FBLN2